Pathway: Starch and sucrose metabolism - Streptomyces avermitilis
KEGG pathway sma00500
Organism: Streptomyces avermitilis (Prokaryotes > Bacteria > Actinomycetota > Streptomyces)
Projected from a reference pathway through KEGG orthologs, so not all of it need apply to this organism.
Class: Metabolism > Carbohydrate metabolism

Trehalose biosynthesis, D-glucose-1P => trehalose (module M00565, partly present):
(1) D-Glucose 1-phosphate => ADP-glucose. ATP + D-Glucose 1-phosphate <=> Diphosphate + ADP-glucose (R00948, EC 2.7.7.27). Catalysed by glucose-1-phosphate adenylyltransferase: glgC (SAVERM_7254).
(2) ADP-glucose => Amylose. Reaction R02421. No gene is listed for this step.
(3) Amylose <=> Starch (R02110, EC 2.4.1.18). Catalysed by 1,4-alpha-glucan branching enzyme: glgB (SAVERM_2805), SAVERM_7398, SAVERM_7399.
(4) Starch => Maltodextrin. Starch + n H2O <=> (n+1) Maltodextrin (R11261, EC 3.2.1.68). Catalysed by isoamylase: glgX1 (SAVERM_2151), glgX2 (SAVERM_2789).
(5) Maltodextrin <=> 1-alpha-D-[(1->4)-alpha-D-Glucosyl](n-1)-alpha-D-glucopyranoside (R01824, EC 5.4.99.15). Catalysed by (1->4)-alpha-D-glucan 1-alpha-D-glucosylmutase: amyA1 (SAVERM_2152).
(6) 1-alpha-D-[(1->4)-alpha-D-Glucosyl](n-1)-alpha-D-glucopyranoside => alpha,alpha-Trehalose. 1-alpha-D-[(1->4)-alpha-D-Glucosyl](n-1)-alpha-D-glucopyranoside + H2O <=> alpha,alpha-Trehalose + Maltodextrin (R11256, EC 3.2.1.141). Catalysed by maltooligosyltrehalose trehalohydrolase: amyA2 (SAVERM_2159).

Glycogen degradation, glycogen => glucose-6P (module M00855, partly present):
(1) Starch => D-Glucose 1-phosphate. Starch + Orthophosphate <=> Amylose + D-Glucose 1-phosphate (R02111, EC 2.4.1.1). Catalysed by glycogen phosphorylase: glgP (SAVERM_2800); 4-alpha-glucanotransferase: malQ (SAVERM_5391).
(2) D-Glucose 1-phosphate <=> D-Glucose 6-phosphate (R08639, EC 5.4.2.2). Catalysed by phosphoglucomutase: pgmA (SAVERM_803).

Further reactions:
* D-Glucose 1-phosphate => UDP-glucose. UTP + D-Glucose 1-phosphate <=> Diphosphate + UDP-glucose (R00289, EC 2.7.7.9). Catalysed by UTP--glucose-1-phosphate uridylyltransferase: galU (SAVERM_3673).
* D-Glucose => D-Glucose 6-phosphate. ATP + D-Glucose <=> ADP + D-Glucose 6-phosphate (R00299, EC 2.7.1.2). Catalysed by glucokinase: SAVERM_1476, SAVERM_1980, SAVERM_3940, glkA1 (SAVERM_6074).
* D-Glucose 6-phosphate <=> D-Fructose 6-phosphate (R00771, EC 5.3.1.9). Catalysed by glucose-6-phosphate isomerase: pgi1 (SAVERM_1770), pgi2 (SAVERM_6302).
* UDP-glucose + D-Glucose 6-phosphate => alpha,alpha'-Trehalose 6-phosphate. UDP-glucose + alpha-D-Glucose 6-phosphate <=> UDP + alpha,alpha'-Trehalose 6-phosphate (R02737, EC 2.4.1.15). Catalysed by trehalose 6-phosphate synthase: otsA (SAVERM_3936).
* alpha,alpha'-Trehalose 6-phosphate => alpha,alpha-Trehalose. alpha,alpha'-Trehalose 6-phosphate + H2O <=> alpha,alpha-Trehalose + Orthophosphate (R02778, EC 3.1.3.12). Catalysed by trehalose 6-phosphate phosphatase: otsB (SAVERM_3937).
* alpha,alpha-Trehalose => alpha,alpha'-Trehalose 6-phosphate. alpha,alpha-Trehalose + Protein N(pi)-phospho-L-histidine <=> alpha,alpha'-Trehalose 6-phosphate + Protein histidine (R02780, EC 2.7.1.201). Catalysed by sugar PTS system EIIA component: ptsA (SAVERM_6975).
* D-Glucose 1-phosphate + ADP-glucose => alpha-Maltose 1-phosphate. ADP-glucose + D-Glucose 1-phosphate <=> ADP + alpha-Maltose 1-phosphate (R11530, EC 2.4.1.342). Catalysed by alpha-maltose-1-phosphate synthase: glgA (SAVERM_7253).
* alpha-Maltose 1-phosphate => Amylose. alpha-Maltose 1-phosphate + Amylose(n) <=> Orthophosphate + Amylose(n+2) (R09994, EC 2.4.99.16). Catalysed by starch synthase (maltosyl-transferring): amyA3 (SAVERM_2802), amyA5 (SAVERM_7395).
* Cellulose => Cellobiose. Cellulose + H2O <=> Cellulose + Cellobiose (R02886, EC 3.2.1.91). Catalysed by cellulose 1,4-beta-cellobiosidase: guxA2 (SAVERM_1853), guxA1 (SAVERM_557).
* Cellobiose => D-Glucose. Cellobiose + H2O <=> 2 D-Glucose (R00306, EC 3.2.1.21). Catalysed by beta-glucosidase: SAVERM_2578, SAVERM_2708; beta-glucosidase: bglC1 (SAVERM_1801), bglC2 (SAVERM_5253), bglC3 (SAVERM_5598).
* 6-Phospho-beta-D-glucosyl-(1,4)-D-glucose => D-Glucose 6-phosphate + D-Glucose. 6-Phospho-beta-D-glucosyl-(1,4)-D-glucose + H2O <=> D-Glucose + D-Glucose 6-phosphate (R00839, EC 3.2.1.86). Catalysed by 6-phospho-beta-glucosidase: bglA1 (SAVERM_1754), bglA2 (SAVERM_5380).
* Cellulose => Cellodextrin. Cellulose + H2O <=> Cellulose + Cellodextrin (R11307, EC 3.2.1.4). Catalysed by endoglucanase: celA2 (SAVERM_1854), cslZ (SAVERM_5217), celA5 (SAVERM_6896).
* Cellodextrin => Cellobiose + D-Glucose. Cellodextrin + (n-2) H2O <=> (n-2) D-Glucose + Cellobiose (R02887, EC 3.2.1.21). Catalysed by beta-glucosidase: SAVERM_2578, SAVERM_2708; beta-glucosidase: bglC1, bglC2, bglC3.
* Cellodextrin <=> Cellobiose (R11308, EC 3.2.1.4, 3.2.1.91). Catalysed by endoglucanase: celA2, cslZ, celA5; cellulose 1,4-beta-cellobiosidase: guxA2, guxA1.
* Starch <=> Dextrin + Maltose (R02112, EC 3.2.1.1). Catalysed by alpha-amylase: amyA4 (SAVERM_5981); maltose alpha-D-glucosyltransferase / alpha-amylase: treS1 (SAVERM_2803), treS2 (SAVERM_7396).
* Maltose => D-Glucose. Maltose + H2O <=> 2 D-Glucose (R00028, EC 3.2.1.20). Catalysed by alpha-glucosidase: aglA1 (SAVERM_1724), aglA2 (SAVERM_5980), treA (SAVERM_6307), SAVERM_6969.
* Maltose <=> alpha,alpha-Trehalose (R01557, EC 5.4.99.16). Catalysed by maltose alpha-D-glucosyltransferase / alpha-amylase: treS1, treS2.
* Maltose => Maltose 6'-phosphate. Protein N(pi)-phospho-L-histidine + Maltose <=> Protein histidine + Maltose 6'-phosphate (R04111, EC 2.7.1.208). Catalysed by sugar PTS system EIIA component: ptsA.
* Maltose => D-Glucose + Amylose. Amylose + n D-Glucose <=> n Maltose (R05196, EC 2.4.1.25). Catalysed by 4-alpha-glucanotransferase: malQ.
* Maltose => alpha-Maltose 1-phosphate. ATP + Maltose <=> ADP + alpha-Maltose 1-phosphate (R09945, EC 2.7.1.175). Catalysed by maltokinase: SAVERM_2804.
* Maltodextrin => Maltose. Maltodextrin + H2O <=> Maltose (R11262, EC 3.2.1.1). Catalysed by alpha-amylase: amyA4; maltose alpha-D-glucosyltransferase / alpha-amylase: treS1, treS2.
* Sucrose => D-Glucose + D-Fructose. Sucrose + H2O <=> D-Fructose + D-Glucose (R00801, EC 3.2.1.20). Catalysed by alpha-glucosidase: aglA1, aglA2, treA, SAVERM_6969.
* D-Fructose => D-Fructose 6-phosphate. ATP + D-Fructose <=> ADP + D-Fructose 6-phosphate (R00760, EC 2.7.1.4). Catalysed by fructokinase: scrK1 (SAVERM_5705), scrK2 (SAVERM_6287).
* Sucrose => Sucrose 6-phosphate. Sucrose + Protein N(pi)-phospho-L-histidine <=> Sucrose 6-phosphate + Protein histidine (R00811, EC 2.7.1.211). Catalysed by sucrose PTS system EIIBCA or EIIBC component: scrA (SAVERM_3925).
* beta-D-Glucoside => D-Glucose. beta-D-Glucoside + H2O <=> D-Glucose + ROH (R03527, EC 3.2.1.21). Catalysed by beta-glucosidase: SAVERM_2578, SAVERM_2708; beta-glucosidase: bglC1, bglC2, bglC3.

Compounds on the reference map, across all species:
UDP-glucose; D-Glucose; D-Fructose 6-phosphate; Sucrose; D-Glucose 6-phosphate; D-Fructose; D-Glucose 1-phosphate; Cellobiose; Maltose; Isomaltose; Starch; Dextran; GDP-glucose; ADP-glucose; CDP-glucose; beta-D-Glucose 1-phosphate; alpha,alpha'-Trehalose 6-phosphate; Amylose; Dextrin; Cellulose; beta-D-Glucoside; 1,3-beta-D-Glucan; Cyclomaltodextrin; alpha,alpha-Trehalose; alpha-D-Glucose 1,6-bisphosphate; Levanbiose; Cellodextrin; Maltodextrin; Sucrose 6'-phosphate; Maltose 6'-phosphate; (2,1-beta-D-Fructosyl)n; 6-Phospho-beta-D-glucosyl-(1,4)-D-glucose; 3-Ketosucrose; Levan; 1-alpha-D-[(1->4)-alpha-D-Glucosyl](n-1)-alpha-D-glucopyranoside; Sucrose 6-phosphate; alpha-Maltose 1-phosphate

Related pathways:
* Glycolysis / Gluconeogenesis; Mycolic acid biosynthesis; Amino sugar and nucleotide sugar metabolism
